Pathway: Protein export - Moritella yayanosii
KEGG pathway mya03060
Organism: Moritella yayanosii (Prokaryotes > Bacteria > other Gammaproteobacteria > Moritella)
The steps and any description are KEGG's general ones. This genome's genes are matched to them by orthology.
Class: Genetic Information Processing > Folding, sorting and degradation

Genes
  secY (MORIYA_2811): preprotein translocase membrane subunit [K03076]
  secE (MORIYA_2752): preprotein translocase membrane subunit [K03073]
  secG (MORIYA_3769): preprotein translocase membrane subunit [K03075]
  secD (MORIYA_2152): SecYEG protein translocase auxillary subunit [K03072]
  secD (MORIYA_4131): SecYEG protein translocase auxillary subunit [K03072]
  secF (MORIYA_2151): SecYEG protein translocase auxillary subunit [K03074]
  secF (MORIYA_4132): Protein-export membrane protein SecF [K03074]
  yajC (MORIYA_2153): SecYEG protein translocase auxillary subunit [K03210]
  yidC (MORIYA_2987): cytoplasmic insertase into membrane protein, Sec system [K03217]
  secA (MORIYA_3289): preprotein translocase subunit, ATPase [K03070; EC 7.4.2.8]
  secB (MORIYA_3202): protein export chaperone [K03071]
  ffh (MORIYA_2510): 4.5S-RNP protein, GTP binding export factor, part of signal recognition particle with 4.5 RNA [K03106; EC 3.6.5.4]
  MORIYA_MISCRNA11: Bacteria_small_SRP [K01983]
  ftsY (MORIYA_3346): Signal recognition particle receptor FtsY [K03110]
  tatA (MORIYA_3028): TatABCE protein translocation system subunit [K03116]
  tatB (MORIYA_3029): Sec-independent protein translocase protein TatB [K03117]
  tatC (MORIYA_3030): TatABCE protein translocation system subunit [K03118]
  lepB (MORIYA_2541): leader peptidase (signal peptidase I) [K03100; EC 3.4.21.89]
  lspA (MORIYA_2491): prolipoprotein signal peptidase (signal peptidase II) [K03101; EC 3.4.23.36]
